Organism: Egretta garzetta. Proteins placed by automatic annotation (unreviewed entries).

Sub-pathway: hypotaurine from L-cysteine
Step 1 of 2: cysteine dioxygenase (EC 1.13.11.20). Genes: Z169_06294 (A0A091JLE0)
  L-cysteine + O2 = 3-sulfino-L-alanine + H(+) [RHEA:20441]

Pathway: taurine biosynthesis (organosulfur biosynthesis) in Egretta garzetta.
